# RNA biosynthesis > RNA polymerase II-dependent transcription > transcription co-activation > TAF module shared with SAGA/TFIId complexes > component TAF10

Organism: Lactuca sativa
Source: MapMan bin assignment (PLAZA 5.0)

Genes assigned to this bin (1):
- Lsat_1_v5_gn_6_32161

Identifier: 15.3.4.1.4
Parent bin: RNA biosynthesis > RNA polymerase II-dependent transcription > transcription co-activation > TAF module shared with SAGA/TFIId complexes
